A KEGG organism pathway
Organism: Solicola gregarius (Prokaryotes > Bacteria > Actinomycetota > Solicola)
The steps and any description are KEGG's general ones. This genome's genes are matched to them by orthology.

Reaction sequence 1 (genes listed for only part of it):
1) Phenylacetic acid => Phenylacetyl-CoA. ATP + Phenylacetic acid + CoA <=> AMP + Diphosphate + Phenylacetyl-CoA (R02539, EC 6.2.1.30). Catalysed by phenylacetate-CoA ligase: paaF (L0C25_05230).
2) Phenylacetyl-CoA => 2-(1,2-Epoxy-1,2-dihydrophenyl)acetyl-CoA. Phenylacetyl-CoA + Oxygen + NADPH + H+ <=> 2-(1,2-Epoxy-1,2-dihydrophenyl)acetyl-CoA + H2O + NADP+ (R09838, EC 1.14.13.149). Catalysed by ring-1,2-phenylacetyl-CoA epoxidase subunit PaaA: paaA (L0C25_05240); ring-1,2-phenylacetyl-CoA epoxidase subunit PaaB: paaB (L0C25_05245); ring-1,2-phenylacetyl-CoA epoxidase subunit PaaC: paaC (L0C25_05250); ring-1,2-phenylacetyl-CoA epoxidase subunit PaaD: paaJ (L0C25_05255); ring-1,2-phenylacetyl-CoA epoxidase subunit PaaE: paaK (L0C25_05260).
3) 2-(1,2-Epoxy-1,2-dihydrophenyl)acetyl-CoA <=> 2-Oxepin-2(3H)-ylideneacetyl-CoA (R09837, EC 5.3.3.18). Catalysed by 2-(1,2-epoxy-1,2-dihydrophenyl)acetyl-CoA isomerase: L0C25_03615, L0C25_04115.
4) 2-Oxepin-2(3H)-ylideneacetyl-CoA => 3-Oxo-5,6-dehydrosuberyl-CoA semialdehyde. Reaction R09836. No gene is listed for this step.
5) 3-Oxo-5,6-dehydrosuberyl-CoA semialdehyde => 3-Oxo-5,6-dehydrosuberyl-CoA. Reaction R09820. No gene is listed for this step.
6) 3-Oxo-5,6-dehydrosuberyl-CoA => 5-Carboxy-2-pentenoyl-CoA. 3-Oxo-5,6-dehydrosuberyl-CoA + CoA <=> 5-Carboxy-2-pentenoyl-CoA + Acetyl-CoA (R09839, EC 2.3.1.223). Catalysed by 2-(1,2-epoxy-1,2-dihydrophenyl)acetyl-CoA isomerase: L0C25_03615, L0C25_04115.
7) 5-Carboxy-2-pentenoyl-CoA => (3S)-3-Hydroxyadipyl-CoA. 5-Carboxy-2-pentenoyl-CoA + H2O <=> (3S)-3-Hydroxyadipyl-CoA (R06942, EC 4.2.1.17). Catalysed by enoyl-CoA hydratase: L0C25_02790.
8) (3S)-3-Hydroxyadipyl-CoA => 3-Oxoadipyl-CoA. (3S)-3-Hydroxyadipyl-CoA + NAD+ <=> 3-Oxoadipyl-CoA + NADH + H+ (R06941, EC 1.1.1.157). Catalysed by 3-hydroxybutyryl-CoA dehydrogenase: L0C25_02430.
9) 3-Oxoadipyl-CoA => Succinyl-CoA. Reaction R00829. No gene is listed for this step.

Further reactions:
* trans-Cinnamate => cis-3-(3-Carboxyethenyl)-3,5-cyclohexadiene-1,2-diol. trans-Cinnamate + Oxygen + NADH + H+ <=> cis-3-(3-Carboxyethenyl)-3,5-cyclohexadiene-1,2-diol + NAD+ (R06783, EC 1.14.12.19). Catalysed by 3-phenylpropionate/trans-cinnamate dioxygenase ferredoxin reductase component: L0C25_21980; 3-phenylpropionate/trans-cinnamate dioxygenase ferredoxin component: L0C25_20740.
* trans-3-Hydroxycinnamate => trans-2,3-Dihydroxycinnamate. trans-3-Hydroxycinnamate + Oxygen + NADH + H+ <=> trans-2,3-Dihydroxycinnamate + H2O + NAD+ (R06787, EC 1.14.13.127). Catalysed by 3-(3-hydroxy-phenyl)propionate hydroxylase: L0C25_12775.
* 3-(3-Hydroxyphenyl)propanoic acid => 3-(2,3-Dihydroxyphenyl)propanoate. 3-(3-Hydroxyphenyl)propanoic acid + Oxygen + NADH + H+ <=> 3-(2,3-Dihydroxyphenyl)propanoate + H2O + NAD+ (R06786, EC 1.14.13.127). Catalysed by 3-(3-hydroxy-phenyl)propionate hydroxylase: L0C25_12775.
* Phenylpropanoate => cis-3-(Carboxy-ethyl)-3,5-cyclo-hexadiene-1,2-diol. Phenylpropanoate + Oxygen + NADH + H+ <=> cis-3-(Carboxy-ethyl)-3,5-cyclo-hexadiene-1,2-diol + NAD+ (R06782, EC 1.14.12.19). Catalysed by 3-phenylpropionate/trans-cinnamate dioxygenase ferredoxin reductase component: L0C25_21980; 3-phenylpropionate/trans-cinnamate dioxygenase ferredoxin component: L0C25_20740.
* Phenylacetyl-CoA => Phenylacetic acid. Phenylacetyl-CoA + H2O <=> Phenylacetic acid + CoA (R09840, EC 3.1.2.-). Catalysed by acyl-CoA thioesterase: paaI (L0C25_19690).
* Phenylpyruvate <=> L-Phenylalanine. L-Phenylalanine + 2-Oxoglutarate <=> Phenylpyruvate + L-Glutamate (R00694, EC 2.6.1.1, 2.6.1.9). Catalysed by aspartate aminotransferase: L0C25_02480, L0C25_13915, L0C25_14300; histidinol-phosphate aminotransferase: hisC (L0C25_08730), L0C25_22965.
* D-Phenylalanine => Phenylpyruvate. D-Phenylalanine + H2O + Quinone <=> Phenylpyruvate + Ammonia + Hydroquinone (R01374, EC 1.4.5.1). Catalysed by D-amino-acid dehydrogenase: L0C25_08925, L0C25_19565.
* Phenylpyruvate => 2-Hydroxyphenylacetate. Phenylpyruvate + Oxygen <=> 2-Hydroxyphenylacetate + CO2 (R01372, EC 1.13.11.27). Catalysed by 4-hydroxyphenylpyruvate dioxygenase: hppD (L0C25_16395).
* 2-Phenylacetamide => Phenylacetic acid. 2-Phenylacetamide + H2O <=> Phenylacetic acid + Ammonia (R02540, EC 3.5.1.4). Catalysed by amidase: L0C25_03370, L0C25_17225, L0C25_19930.
* L-Phenylalanine => 2-Phenylacetamide. L-Phenylalanine + Oxygen <=> 2-Phenylacetamide + CO2 (R00698, EC 1.11.1.21). Catalysed by catalase-peroxidase: katG (L0C25_16295).
* Phenethylamine <=> Phenylacetaldehyde. Phenethylamine + Oxygen + H2O <=> Phenylacetaldehyde + Ammonia + Hydrogen peroxide (R02613, EC 1.4.3.4). Catalysed by monoamine oxidase: L0C25_08145, L0C25_09255.

This pathway is Phenylalanine metabolism - Solicola gregarius.
KEGG pathway sgrg00360
Class: Metabolism > Amino acid metabolism
